# One carbon pool by folate - Paenibacillus ihbetae
KEGG pathway pib00670
Organism: Paenibacillus ihbetae (Prokaryotes > Bacteria > Bacilli > Paenibacillus)
Projected from a reference pathway through KEGG orthologs, so not all of it need apply to this organism.
Only part of this genome's gene assignments is listed here.
Class: Metabolism > Metabolism of cofactors and vitamins

C1-unit interconversion, prokaryotes (module M00140, partly present):
Step 1: Tetrahydrofolate <=> 5,10-Methylenetetrahydrofolate. 5,10-Methylenetetrahydrofolate + Glycine + H2O <=> Tetrahydrofolate + L-Serine (R00945, EC 2.1.2.1). Catalysed by glycine hydroxymethyltransferase: BBD41_16345.
Step 2: 5,10-Methylenetetrahydrofolate <=> 5,10-Methenyltetrahydrofolate. 5,10-Methylenetetrahydrofolate + NADP+ <=> 5,10-Methenyltetrahydrofolate + NADPH (R01220, EC 1.5.1.5). Catalysed by methylenetetrahydrofolate dehydrogenase (NADP+) / methenyltetrahydrofolate cyclohydrolase: BBD41_04555, BBD41_26175.
Step 3: 5,10-Methenyltetrahydrofolate <=> 10-Formyltetrahydrofolate. 5,10-Methenyltetrahydrofolate + H2O <=> 10-Formyltetrahydrofolate + H+ (R01655, EC 3.5.4.9). Catalysed by methylenetetrahydrofolate dehydrogenase (NADP+) / methenyltetrahydrofolate cyclohydrolase: BBD41_04555, BBD41_26175.
Step 4: 10-Formyltetrahydrofolate <=> Tetrahydrofolate. Reaction R00943.

Methionine degradation (module M00035, partly present):
Step 1: L-Methionine => S-Adenosyl-L-methionine. Orthophosphate + Diphosphate + S-Adenosyl-L-methionine <=> ATP + L-Methionine + H2O (R00177, EC 2.5.1.6). Catalysed by S-adenosylmethionine synthetase: BBD41_16515.
Step 2: S-Adenosyl-L-methionine => S-Adenosyl-L-homocysteine. Reaction R04858.
Step 3: S-Adenosyl-L-homocysteine => L-Homocysteine. S-Adenosyl-L-homocysteine + H2O <=> Adenosine + L-Homocysteine (R00192, EC 3.13.2.1). Catalysed by adenosylhomocysteinase: BBD41_05870.
Step 4: L-Serine + L-Homocysteine => L-Cystathionine. Reaction R01290.

Further reactions:
  5-Methyltetrahydrofolate <=> Tetrahydrofolate. 5-Methyltetrahydrofolate + L-Homocysteine <=> Tetrahydrofolate + L-Methionine (R00946, EC 2.1.1.13). Catalysed by 5-methyltetrahydrofolate--homocysteine methyltransferase: BBD41_03015; methionine synthase / methylenetetrahydrofolate reductase (NADH): BBD41_05220.
  Tetrahydrofolate <=> 5,10-Methylenetetrahydrofolate. [Protein]-S8-aminomethyldihydrolipoyllysine + Tetrahydrofolate <=> Dihydrolipoylprotein + 5,10-Methylenetetrahydrofolate + Ammonia (R04125, EC 2.1.2.10). Catalysed by glycine cleavage system T protein (aminomethyltransferase): BBD41_27410.
  5,10-Methylenetetrahydrofolate <=> Dihydrofolate. dUMP + 5,10-Methylenetetrahydrofolate <=> Dihydrofolate + dTMP (R02101, EC 2.1.1.45). Catalysed by thymidylate synthase: BBD41_02855.
  Dihydrofolate <=> Tetrahydrofolate. Tetrahydrofolate + NAD+ <=> Dihydrofolate + NADH + H+ (R00936, EC 1.5.1.3). Catalysed by dihydrofolate reductase: BBD41_02850.
  Dihydrofolate <=> Tetrahydrofolate. Tetrahydrofolate + NADP+ <=> Dihydrofolate + NADPH + H+ (R00939, EC 1.5.1.3). Catalysed by dihydrofolate reductase: BBD41_02850.
  5,10-Methylenetetrahydrofolate => 5-Methyltetrahydrofolate. 5-Methyltetrahydrofolate + NAD+ <=> 5,10-Methylenetetrahydrofolate + NADH + H+ (R07168, EC 1.5.1.54). Catalysed by methionine synthase / methylenetetrahydrofolate reductase (NADH): BBD41_05220.
  5,10-Methenyltetrahydrofolate => Folinic acid. Folinic acid <=> 5,10-Methenyltetrahydrofolate + H2O (R02300, EC 2.1.2.10). Catalysed by glycine cleavage system T protein (aminomethyltransferase): BBD41_27410.
  Folinic acid => 5,10-Methenyltetrahydrofolate. ATP + Folinic acid + H+ <=> ADP + Orthophosphate + 5,10-Methenyltetrahydrofolate (R02301, EC 6.3.3.2). Catalysed by 5-formyltetrahydrofolate cyclo-ligase: BBD41_19455.
  5,10-Methenyltetrahydrofolate => Tetrahydrofolate. 5'-Phosphoribosylglycinamide + 5,10-Methenyltetrahydrofolate + H2O <=> 5'-Phosphoribosyl-N-formylglycinamide + Tetrahydrofolate (R04326, EC 2.1.2.2). Catalysed by phosphoribosylglycinamide formyltransferase 1: BBD41_10225.
  10-Formyltetrahydrofolate => Tetrahydrofolate. 10-Formyltetrahydrofolate + H2O <=> Formate + Tetrahydrofolate (R00944, EC 3.5.1.10). Catalysed by formyltetrahydrofolate deformylase: BBD41_19795.
  10-Formyltetrahydrofolate <=> Tetrahydrofolate. 10-Formyltetrahydrofolate + 5'-Phosphoribosylglycinamide <=> Tetrahydrofolate + 5'-Phosphoribosyl-N-formylglycinamide (R04325, EC 2.1.2.2). Catalysed by phosphoribosylglycinamide formyltransferase 1: BBD41_10225.
  10-Formyltetrahydrofolate <=> Tetrahydrofolate. 10-Formyltetrahydrofolate + 1-(5'-Phosphoribosyl)-5-amino-4-imidazolecarboxamide <=> Tetrahydrofolate + 1-(5'-Phosphoribosyl)-5-formamido-4-imidazolecarboxamide (R04560, EC 2.1.2.3). Catalysed by phosphoribosylaminoimidazolecarboxamide formyltransferase / IMP cyclohydrolase: BBD41_10220.
  Folate => Tetrahydrofolate. Tetrahydrofolate + 2 NAD+ <=> Folate + 2 NADH + 2 H+ (R00937, EC 1.5.1.3). Catalysed by dihydrofolate reductase: BBD41_02850.
  Folate => Tetrahydrofolate. Tetrahydrofolate + 2 NADP+ <=> Folate + 2 NADPH + 2 H+ (R00940, EC 1.5.1.3). Catalysed by dihydrofolate reductase: BBD41_02850.
  Folate <=> Dihydrofolate. Dihydrofolate + NAD+ <=> Folate + NADH + H+ (R02235, EC 1.5.1.3). Catalysed by dihydrofolate reductase: BBD41_02850.
  Folate <=> Dihydrofolate. Dihydrofolate + NADP+ <=> Folate + NADPH + H+ (R02236, EC 1.5.1.3). Catalysed by dihydrofolate reductase: BBD41_02850.

Other genes on the map:
  BBD41_27405: glycine dehydrogenase (aminomethyl-transferring) [K00282; EC 1.4.4.2]
  BBD41_27400: glycine dehydrogenase (aminomethyl-transferring) [K00283; EC 1.4.4.2]
  BBD41_02860: dihydrolipoyl dehydrogenase [K00382; EC 1.8.1.4]
  BBD41_04460: dihydrolipoyl dehydrogenase [K00382; EC 1.8.1.4]

Modules complete in this genome:
  Tetrahydrofolate biosynthesis, GTP => THF (M00126)
  Glycine cleavage system (M00621)
